L-histidine degradation into L-glutamate in Sapayoa aenigma

Class: Amino-acid degradation. Proteins placed by automatic annotation (unreviewed entries).

Sub-pathway: N-formimidoyl-L-glutamate from L-histidine
Step 1 of 3: histidine ammonia-lyase (EC 4.3.1.3). Genes: Hal (SAPAEN_R06823, A0A7K7T4H4)
  L-histidine = trans-urocanate + NH4(+) [RHEA:21232]
Step 3 of 3: imidazolonepropionase (EC 3.5.2.7). Genes: Amdhd1 (SAPAEN_R11265, A0A7K7T3P4)
  4-imidazolone-5-propanoate + H2O = N-formimidoyl-L-glutamate [RHEA:23660]

Not placed at a step:
Other members. Genes: Ftcd (SAPAEN_R13089, A0A7K7T1I8)
